L-arginine biosynthesis in Peribacillus glennii

Class: Amino-acid biosynthesis. Proteins placed by automatic annotation (unreviewed entries).

Sub-pathway: N(2)-acetyl-L-ornithine from L-glutamate
Step 1 of 4: amino-acid N-acetyltransferase (EC 2.3.1.1); glutamate N-acetyltransferase (EC 2.3.1.35). Genes: argJ (D0466_09465, A0A372LDN5)
  L-glutamate + acetyl-CoA = N-acetyl-L-glutamate + CoA + H(+) [RHEA:24292]
  N(2)-acetyl-L-ornithine + L-glutamate = N-acetyl-L-glutamate + L-ornithine [RHEA:15349]
Step 2 of 4: acetylglutamate kinase (EC 2.7.2.8). Genes: argB (D0466_09460, A0A372LDT7)
  N-acetyl-L-glutamate + ATP = N-acetyl-L-glutamyl 5-phosphate + ADP [RHEA:14629]
Step 3 of 4: N-acetyl-gamma-glutamyl-phosphate reductase (EC 1.2.1.38). Genes: argC (D0466_09470, A0A372LEB6)
  N-acetyl-L-glutamate 5-semialdehyde + phosphate + NADP(+) = N-acetyl-L-glutamyl 5-phosphate + NADPH + H(+) [RHEA:21588]
Step 4 of 4: acetylornithine transaminase (EC 2.6.1.11). Genes: argD (D0466_09455, A0A372LFK6)
  N(2)-acetyl-L-ornithine + 2-oxoglutarate = N-acetyl-L-glutamate 5-semialdehyde + L-glutamate [RHEA:18049]

Sub-pathway: carbamoyl phosphate from bicarbonate
Step 1 of 1: carbamoyl-phosphate synthase (glutamine-hydrolyzing) (EC 6.3.5.5). Genes: carA (D0466_09450, A0A372LDL2), carA (D0466_11425, A0A372LDQ1)
  hydrogencarbonate + L-glutamine + 2 ATP + H2O = carbamoyl phosphate + L-glutamate + 2 ADP + phosphate + 2 H(+) [RHEA:18633]
  L-glutamine + H2O = L-glutamate + NH4(+) [RHEA:15889]
Step 1 of 1: carbamoyl-phosphate synthase (glutamine-hydrolyzing) (EC 6.3.5.5); carbamoyl-phosphate synthase (ammonia) (EC 6.3.4.16). Genes: carB (D0466_11420, A0A372LBS3), carB (D0466_09445, A0A372LEG1)
  hydrogencarbonate + L-glutamine + 2 ATP + H2O = carbamoyl phosphate + L-glutamate + 2 ADP + phosphate + 2 H(+) [RHEA:18633]
  hydrogencarbonate + NH4(+) + 2 ATP = carbamoyl phosphate + 2 ADP + phosphate + 2 H(+) [RHEA:18029]

Sub-pathway: L-arginine from L-ornithine and carbamoyl phosphate
Step 2 of 3: argininosuccinate synthase (EC 6.3.4.5). Genes: argG (D0466_09060, A0A372LI58)
  L-citrulline + L-aspartate + ATP = 2-(N(omega)-L-arginino)succinate + AMP + diphosphate + H(+) [RHEA:10932]
Step 3 of 3: argininosuccinate lyase (EC 4.3.2.1). Genes: argH (D0466_09055, A0A372LK68)
  2-(N(omega)-L-arginino)succinate = fumarate + L-arginine [RHEA:24020]

Not placed at a step:
Other members. Genes: argR (D0466_07175, A0A372LH62)
